Organism: Cetobacterium somerae ATCC BAA-474. Proteins placed by automatic annotation (unreviewed entries).

Other members. Genes: HMPREF0202_00312 (U7VDQ4)

Pathway: D-tagatose 6-phosphate degradation (carbohydrate metabolism) in Cetobacterium somerae ATCC BAA-474.
